Serratia plymuthica 3Re4-18
===========================

Carbohydrate-active enzymes of this genome, by CAZy family (locus or protein name [GenBank protein]).
Taxonomy ID: 82996
Lineage: cellular organisms; Bacteria; Pseudomonadati; Pseudomonadota; Gammaproteobacteria; Enterobacterales; Yersiniaceae; Serratia
Glycoside Hydrolases (GH) in 58 proteins; GlycosylTransferases (GT) in 57 proteins; Polysaccharide Lyases (PL) in 1 proteins; Carbohydrate Esterases (CE) in 3 proteins; Auxiliary Activitys (AA) in 3 proteins; Carbohydrate-Binding Modules (CBM) in 13 proteins

GH1 (7): ADP73_00775 [ANJ96557.1]; ADP73_11595 [ANJ98550.1]; ADP73_03970 [ANJ97145.1]; ADP73_22045 [ANK00487.1]; ADP73_12265 [ANJ98670.1]; ADP73_12605 [ANJ98731.1]; ADP73_02635 [ANJ96888.1]
GH2 (1): ADP73_16290 (LacZ) [ANJ99435.1]
GH3 (2): ADP73_09545 [ANJ98170.1]; ADP73_06940 [ANJ97682.1]
GH4 (5): ADP73_09990 [ANJ98252.1]; ADP73_15845 [ANJ99357.1]; ADP73_12785 [ANJ98764.1]; ADP73_23680 [ANK00798.1]; ADP73_11475 [ANJ98527.1]
GH8 (1): ADP73_00890 [ANJ96579.1]
GH13 (5): ADP73_02390 [ANJ96846.1]; ADP73_12775 [ANJ98762.1]; ADP73_07035 [ANJ97701.1]; ADP73_00440 (MalS) [ANJ96492.1]; ADP73_11490 [ANJ98530.1]
GH18 (2): ADP73_13765 [ANJ98953.1]; ADP73_00825 [ANJ96566.1]
GH18+CBM12 (1): ADP73_06095 [ANJ97534.1]
GH18+CBM5 (1): ADP73_18320 [ANJ99806.1]
GH20 (2): ADP73_06140 [ANJ97543.1]; ADP73_02450 [ANJ96857.1]
GH23 (5): ADP73_22065 [ANK00491.1]; ADP73_10565 [ANJ98357.1]; ADP73_21185 (MltC) [ANK00338.1]; ADP73_19255 [ANJ99982.1]; ADP73_03195 [ANJ96995.1]
GH23+CBM50+CBM50 (1): ADP73_04380 (MltD) [ANJ97214.1]
GH24 (2): ADP73_04170 [ANJ97179.1]; ADP73_14245 [ANJ99044.1]
GH30 (1): ADP73_11095 [ANJ98456.1]
GH31 (1): ADP73_18995 [ANJ99932.1]
GH32 (2): ADP73_21965 [ANK01243.1]; ADP73_10325 [ANJ98313.1]
GH36 (1): ADP73_12300 [ANJ98677.1]
GH42 (1): ADP73_11950 [ANJ98614.1]
GH43 (1): ADP73_21040 [ANK00311.1]
GH43+CBM91 (1): ADP73_11120 [ANJ98461.1]
GH53 (1): ADP73_11945 [ANJ98613.1]
GH73 (1): ADP73_15210 (FlgJ) [ANJ99235.1]
GH77 (1): ADP73_23880 (MalQ) [ANK00836.1]
GH91 (1): ADP73_15425 [ANJ99276.1]
GH102 (1): ADP73_20030 (MltA) [ANK00124.1]
GH103 (2): ADP73_13925 [ANJ98984.1]; ADP73_17890 [ANJ99733.1]
GH186 (1): ADP73_09260 (MdoG) [ANJ98113.1]
GHnc (2): ADP73_15580 [ANJ99306.1]; ADP73_09470 [ANJ98155.1]
GT1 (1): ADP73_03345 [ANJ97025.1]
GT2 (13): ADP73_14845 [ANJ99163.1]; ADP73_09265 [ANJ98114.1]; ADP73_24875 [ANK01023.1]; ADP73_00880 (BcsA) [ANJ96577.1]; ADP73_14825 [ANJ99159.1]; ADP73_10680 [ANJ98378.1]; ADP73_08120 [ANJ97901.1]; ADP73_24915 [ANK01031.1]; ADP73_14820 [ANJ99158.1]; ADP73_14835 [ANJ99161.1]; ADP73_04315 [ANJ97202.1]; ADP73_14510 [ANJ99096.1]; ADP73_10100 [ANJ98272.1]
GT4 (9): ADP73_08030 [ANJ97885.1]; ADP73_24865 [ANK01021.1]; ADP73_08125 [ANJ97902.1]; ADP73_24900 [ANK01028.1]; ADP73_08015 [ANJ97882.1]; ADP73_14840 [ANJ99162.1]; ADP73_08025 [ANJ97884.1]; ADP73_24895 [ANK01027.1]; ADP73_08035 [ANJ97886.1]
GT4+GT2 (1): ADP73_08145 [ANJ97906.1]
GT5 (1): ADP73_23940 (GlgA) [ANK00848.1]
GT9 (6): ADP73_24855 [ANK01019.1]; ADP73_16410 [ANJ99457.1]; ADP73_24860 [ANK01020.1]; ADP73_24880 [ANK01024.1]; ADP73_24905 [ANK01029.1]; ADP73_24890 [ANK01026.1]
GT19 (1): ADP73_19865 (LpxB) [ANK00093.1]
GT20 (1): ADP73_02685 (fragment) [ANJ96898.1]
GT26 (1): ADP73_01000 [ANJ96600.1]
GT28 (1): ADP73_03595 (MurG) [ANJ97074.1]
GT30 (1): ADP73_24910 [ANK01030.1]
GT35 (2): ADP73_23935 [ANK00847.1]; ADP73_23885 [ANK00837.1]
GT51 (4): ADP73_20890 (MrcB) [ANK00284.1]; ADP73_19075 [ANJ99947.1]; ADP73_22450 (MtgA) [ANK00566.1]; ADP73_23780 (MrcA) [ANK00816.1]
GT56 (1): ADP73_00990 [ANJ96598.1]
GT73 (1): ADP73_16420 [ANK01189.1]
GT81 (1): ADP73_11670 [ANJ98564.1]
GT83 (1): ADP73_10695 (ArnT) [ANJ98380.1]
GT84+GH189+GH94 (1): ADP73_17330 [ANJ99626.1]
GT111+GT8 (1): ADP73_08110 [ANJ97899.1]
GT119 (2): ADP73_03590 [ANJ97073.1]; ADP73_05950 [ANJ97512.1]
GT120 (1): ADP73_00995 [ANJ96599.1]
GT121 (3): ADP73_24870 [ANK01022.1]; ADP73_16415 [ANJ99458.1]; ADP73_24275 [ANK00914.1]
GT124 (1): ADP73_14815 [ANJ99157.1]
PL38 (1): ADP73_13205 [ANJ98847.1]
CE4 (1): ADP73_04425 [ANJ97222.1]
CE9 (1): ADP73_06110 (NagA) [ANJ97537.1]
CE11 (1): ADP73_03625 (LpxC) [ANJ97080.1]
AA10 (2): ADP73_09900 [ANJ98234.1]; ADP73_18330 [ANJ99808.1]
AA10+CBM73 (1): ADP73_05435 [ANJ97415.1]
CBM34+GH13 (1): ADP73_05090 [ANJ97348.1]
CBM48+GH13 (2): ADP73_23955 [ANK00851.1]; ADP73_23950 [ANK00850.1]
CBM50 (5): ADP73_14025 [ANJ99003.1]; ADP73_20390 [ANK00191.1]; ADP73_03945 [ANJ97140.1]; ADP73_01875 [ANJ96748.1]; ADP73_14655 [ANJ99125.1]